16S rRNA modification in Rummeliibacillus stabekisii PP9

Genome GCF_001617605.1 (Bacilli); 11 of 16 orthologous groups present.

- RsmA, 16S rRNA A1518 and A1519 N6-dimethyltransferase RsmA/KsgA/DIM1 (COG0030; EC 2.1.1.182): ATY39_RS01135 (WP_066784613.1, 214 aa), ATY39_RS15340 (WP_066791285.1, 293 aa)
  adenosine(1518)/adenosine(1519) in 16S rRNA + 4 S-adenosyl-L-methionine = N(6)-dimethyladenosine(1518)/N(6)-dimethyladenosine(1519) in 16S rRNA + 4 S-adenosyl-L-homocysteine + 4 H(+)
- RsmB, 16S rRNA C967 or C1407 C5-methylase, RsmB/RsmF family (COG0144; EC 2.1.1.176): ATY39_RS02385 (WP_066785302.1, 460 aa), ATY39_RS09445 (WP_066789070.1, 190 aa)
  cytidine(967) in 16S rRNA + S-adenosyl-L-methionine = 5-methylcytidine(967) in 16S rRNA + S-adenosyl-L-homocysteine + H(+)
- RsmC, 16S rRNA G1207 or 23S rRNA G1835 methylase RsmC/RlmG (COG2813; EC 2.1.1.172;EC 2.1.1.174): ATY39_RS14440 (WP_066790947.1, 199 aa)
  guanosine(1207) in 16S rRNA + S-adenosyl-L-methionine = N(2)-methylguanosine(1207) in 16S rRNA + S-adenosyl-L-homocysteine + H(+); guanosine(1835) in 23S rRNA + S-adenosyl-L-methionine = N(2)-methylguanosine(1835) in 23S rRNA + S-adenosyl-L-homocysteine + H(+)
- RsmD, 16S rRNA G966 N2-methylase RsmD (COG0742; EC 2.1.1.171): ATY39_RS02110 (WP_236717672.1, 181 aa)
  guanosine(966) in 16S rRNA + S-adenosyl-L-methionine = N(2)-methylguanosine(966) in 16S rRNA + S-adenosyl-L-homocysteine + H(+)
- RsmE, 16S rRNA U1498 N3-methylase RsmE (COG1385; EC 2.1.1.193): ATY39_RS04230 (WP_066786298.1, 245 aa)
  uridine(1498) in 16S rRNA + S-adenosyl-L-methionine = N(3)-methyluridine(1498) in 16S rRNA + S-adenosyl-L-homocysteine + H(+)
- RsmG, 16S rRNA G527 N7-methylase RsmG (COG0357; EC 2.1.1.170): ATY39_RS15095 (WP_066791191.1, 238 aa)
  guanosine(527) in 16S rRNA + S-adenosyl-L-methionine = N(7)-methylguanosine(527) in 16S rRNA + S-adenosyl-L-homocysteine
- RmsH, 16S rRNA C1402 N4-methylase RsmH (COG0275; EC 2.1.1.199): ATY39_RS02175 (WP_066785187.1, 312 aa)
  cytidine(1402) in 16S rRNA + S-adenosyl-L-methionine = N(4)-methylcytidine(1402) in 16S rRNA + S-adenosyl-L-homocysteine + H(+)
- RsmI, 16S rRNA C1402 (ribose-2'-O) methylase RsmI (COG0313; EC 2.1.1.198): ATY39_RS15310 (WP_066791271.1, 290 aa)
  cytidine(1402) in 16S rRNA + S-adenosyl-L-methionine = 2'-O-methylcytidine(1402) in 16S rRNA + S-adenosyl-L-homocysteine + H(+)
- RimM, 16S rRNA maturation factor RimM (COG0806): ATY39_RS02510 (WP_066785360.1, 173 aa)
- RsuA, 16S rRNA U516 or 23S rRNA U2605 pseudouridylate synthase RsuA (COG1187; EC 5.4.99.19): ATY39_RS03600 (WP_066785957.1, 243 aa), ATY39_RS09390 (WP_066789036.1, 237 aa), ATY39_RS14960 (WP_066791138.1, 235 aa)
  uridine(516) in 16S rRNA = pseudouridine(516) in 16S rRNA
- YbeY, 16S rRNA maturation RNase YbeY (COG0319): ATY39_RS04305 (WP_066786336.1, 162 aa)
Not found in this genome: IMP4 (COG2136), Nop10 (COG2260), Tsr3 (COG2042), GAR1 (COG3277), RlmE (COG0293)
